Organism: Lactuca sativa
Source: MapMan bin assignment (PLAZA 5.0)

Genes assigned to this bin (1):
- Lsat_1_v5_gn_2_63520

MapMan bin: Cell cycle organisation > DNA replication > elongation > DNA polymerase alpha complex > primase component POLA3
Identifier: 13.2.3.1.3
Parent bin: Cell cycle organisation > DNA replication > elongation > DNA polymerase alpha complex
